DNA replication in Sphingomonas panacisoli

Class: Genetic information processing. Proteins placed by automatic annotation (unreviewed entries).

Member: ribonucleoside-diphosphate reductase (EC 1.17.4.1). Genes: FPZ24_03785 (A0A5B8LEV5), FPZ24_03810 (A0A5B8LLD4)
  a 2'-deoxyribonucleoside 5'-diphosphate + [thioredoxin]-disulfide + H2O = a ribonucleoside 5'-diphosphate + [thioredoxin]-dithiol [RHEA:23252]
